FoF1-type ATP synthase in Parasynechococcus marenigrum WH 8102

Genome GCF_000195975.1 (Cyanobacteriota); 9 of 12 orthologous groups present.

- AtpA, FoF1-type ATP synthase, alpha subunit (COG0056; EC 7.1.2.2): TX72_RS02390 (WP_011127365.1, 506 aa)
  ATP + H2O + 4 H(+)(in) = ADP + phosphate + 5 H(+)(out)
- AtpD, FoF1-type ATP synthase, beta subunit (COG0055; EC 7.1.2.2): TX72_RS02475 (WP_011127383.1, 487 aa)
  ATP + H2O + 4 H(+)(in) = ADP + phosphate + 5 H(+)(out)
- AtpG, FoF1-type ATP synthase, gamma subunit (COG0224; EC 7.1.2.2): TX72_RS02395 (WP_011127366.1, 316 aa)
  ATP + H2O + 4 H(+)(in) = ADP + phosphate + 5 H(+)(out)
- AtpH, FoF1-type ATP synthase, delta subunit (COG0712; EC 7.1.2.2): TX72_RS02385 (WP_011127364.1, 182 aa)
  ATP + H2O + 4 H(+)(in) = ADP + phosphate + 5 H(+)(out)
- AtpC, FoF1-type ATP synthase, epsilon subunit (COG0355; EC 7.1.2.2): TX72_RS02470 (WP_011127382.1, 136 aa)
  ATP + H2O + 4 H(+)(in) = ADP + phosphate + 5 H(+)(out)
- AtpB, FoF1-type ATP synthase, membrane subunit a (COG0356; EC 7.1.2.2): TX72_RS02365 (WP_011127361.1, 241 aa)
  ATP + H2O + 4 H(+)(in) = ADP + phosphate + 5 H(+)(out)
- AtpF, FoF1-type ATP synthase, membrane subunit b or b' (COG0711; EC 7.1.2.2): TX72_RS02375 (WP_011127362.1, 154 aa), TX72_RS02380 (WP_011127363.1, 160 aa)
  ATP + H2O + 4 H(+)(in) = ADP + phosphate + 5 H(+)(out)
- AtpE, FoF1-type ATP synthase, membrane subunit c/Archaeal/vacuolar-type H+-ATPase, subunit K (COG0636; EC 7.1.2.2): TX72_RS02370 (WP_006851467.1, 82 aa)
  ATP + H2O + 4 H(+)(in) = ADP + phosphate + 5 H(+)(out)
- Atp1, FoF1-type ATP synthase subunit Atp1, cyanobacterial family (COG5756; EC 7.1.2.2): TX72_RS02360 (WP_011127360.1, 112 aa)
  ATP + H2O + 4 H(+)(in) = ADP + phosphate + 5 H(+)(out)
Not found in this genome: AtpI (COG3312), AtpZ (COG5336), AtpR (COG5757)
